EMBL GEMs Xanthomonas translucens pv undulosa Xtu 4699: Pentose phosphate pathway
Organism: Xanthomonas translucens pv undulosa Xtu 4699
14 reactions and 12 genes.
The model file names no subsystems; reactions are grouped by the subsystem or pathway that their identifiers have in BiGG, VMH, KEGG or MetaCyc, so a group may be only a fragment of its pathway.

1. Glucose 6-phosphate dehydrogenase, EC 1.1.1.49
   D-Glucose 6-phosphate + NADP+ ⇌ 6-phospho-D-glucono-1,5-lactone + H+ + NADPH  (cytosol)
   Genes: WP_003469205.1 or WP_004426962.1

2. 6-phosphogluconolactonase, EC 3.1.1.31
   6-phospho-D-glucono-1,5-lactone + H2O → 6-Phospho-D-gluconate + H+  (cytosol)
   Genes: WP_003471742.1

3. 6-phosphogluconate dehydratase, EC 4.2.1.12
   6-Phospho-D-gluconate → 2-Dehydro-3-deoxy-D-gluconate 6-phosphate + H2O  (cytosol)
   Genes: WP_003471745.1

4. 2-dehydro-3-deoxy-phosphogluconate aldolase, EC 4.1.2.55
   2-Dehydro-3-deoxy-D-gluconate 6-phosphate → Glyceraldehyde 3-phosphate + Pyruvate  (cytosol)
   Genes: WP_003471747.1

5. Transaldolase, EC 2.2.1.2
   Glyceraldehyde 3-phosphate + Sedoheptulose 7-phosphate ⇌ D-Erythrose 4-phosphate + D-Fructose 6-phosphate  (cytosol)
   Genes: WP_003472679.1

6. Sedoheptulose 1,7-bisphosphate D-glyceraldehyde-3-phosphate-lyase, EC 4.1.2.13
   Sedoheptulose 1,7-bisphosphate ⇌ Dihydroxyacetone phosphate + D-Erythrose 4-phosphate  (cytosol)

7. Transketolase, EC 2.2.1.1
   D-Erythrose 4-phosphate + D-Xylulose 5-phosphate ⇌ D-Fructose 6-phosphate + Glyceraldehyde 3-phosphate  (cytosol)
   Genes: WP_003469536.1

8. Transketolase, EC 2.2.1.1
   Alpha-D-Ribose 5-phosphate + D-Xylulose 5-phosphate ⇌ Glyceraldehyde 3-phosphate + Sedoheptulose 7-phosphate  (cytosol)
   Genes: WP_003469536.1

9. Phosphofructokinase (s7p), EC 2.7.1.11
   ATP + Sedoheptulose 7-phosphate → ADP + H+ + Sedoheptulose 1,7-bisphosphate  (cytosol)
   Genes: WP_047325238.1

10. Phosphogluconate dehydrogenase, EC 1.1.1.44
   6-Phospho-D-gluconate + NADP+ → CO2 + NADPH + D-Ribulose 5-phosphate  (cytosol)
   Genes: WP_047325279.1

11. Ribulose 5-phosphate 3-epimerase, EC 5.1.3.1
   D-Ribulose 5-phosphate ⇌ D-Xylulose 5-phosphate  (cytosol)
   Genes: WP_003470228.1

12. Ribose-5-phosphate isomerase, EC 5.3.1.6
   Alpha-D-Ribose 5-phosphate ⇌ D-Ribulose 5-phosphate  (cytosol)
   Genes: WP_003471558.1

13. Glucose 6 phosphate isomerase, EC 5.3.1.9
   D-Glucose 6-phosphate ⇌ Beta D glucose 6 phosphate  (cytosol)
   Genes: WP_047324798.1

14. Beta-D-Glucose-6-phosphate NADP+ 1-oxoreductase, EC 1.1.1.49
   NADP+ + Beta D glucose 6 phosphate → 6-phospho-D-glucono-1,5-lactone + H+ + NADPH  (cytosol)
   Genes: WP_003469205.1 or WP_004426962.1

Genes: WP_003471747.1, WP_003471745.1, WP_003469205.1, WP_004426962.1, WP_047324798.1, WP_047325279.1, WP_047325238.1, WP_003471742.1, WP_003470228.1, WP_003471558.1, WP_003472679.1, WP_003469536.1